Organism: Prunus persica
Source: PpersicaCyc enzyme list, placed on PMN pathways by enzyme name (computationally predicted pathway/genome database)

Reaction steps:
1. CO2 + H2O <=> hydrogen carbonate + H+ (EC 4.2.1.1)
   enzyme: carbonic anhydrase, encoded by Prupe.6G104900, Prupe.1G253300, Prupe.6G080400, Prupe.7G126600, Prupe.7G126500, Prupe.7G126300, Prupe.7G109300, Prupe.7G052800, Prupe.8G025400, Prupe.8G068900, Prupe.7G126400, Prupe.7G126200, Prupe.1G530700, Prupe.4G263500, Prupe.4G263400, Prupe.4G264600, Prupe.3G285600
2. phosphoenolpyruvate + hydrogen carbonate => phosphate + oxaloacetate (EC 4.1.1.31)
   enzyme: phosphoenolpyruvate carboxylase, encoded by Prupe.1G302700, Prupe.3G118400, Prupe.4G166400, Prupe.3G118300

Genes (21): Prupe.6G104900, Prupe.1G253300, Prupe.6G080400, Prupe.7G126600, Prupe.7G126500, Prupe.7G126300, Prupe.7G109300, Prupe.7G052800, Prupe.8G025400, Prupe.8G068900, Prupe.7G126400, Prupe.7G126200, Prupe.1G530700, Prupe.4G263500, Prupe.4G263400, Prupe.4G264600, Prupe.3G285600, Prupe.1G302700, Prupe.3G118400, Prupe.4G166400, Prupe.3G118300

This is the pathway CO2 fixation into oxaloacetate (anaplerotic)

Identifier: PWYQT-4429
Synonyms: CO2 fixation into oxaloacetic acid (anaplerotic)
Pathway class: CO2 Fixation
Evidence in the reference record: experimental
References: PMID 12913167

Summary (from the reference record of this pathway):
This anapleurotic pathway replenishes the intermediates of the TCA cycle II (plants and fungi). Whereas in the leaves of C4 and CAM plants, the phosphoenolpyruvate carboxylase catalyzes the primary fixation of atmospheric CO2, in most non-photosynthetic tissues and in the leaves of C3 plants, it is the major anapleurotic enzyme for the replenishement of intermediates of the TCA cycle via oxaloacetate. A number of genes have been identified in Arabidopsis thaliana that are predicted to encore phosphoenolpyruvate carboxylases [PMID 16283377]. However, to date, none of their gene products have been confirmed to catalyze the predicted activity.
